Protein modification > glycosylation > N-linked glycosylation > dolichol-phosphate biosynthesis > dolichol kinase (DOK)
Sorghum bicolor, MapMan bin assignment (PLAZA 5.0)

Identifier: 18.1.1.1.4
Parent bin: Protein modification > glycosylation > N-linked glycosylation > dolichol-phosphate biosynthesis

Genes assigned to this bin (1):
- LOC8073376 (dolichol kinase EVAN)
